Spermidine biosynthesis in Candidatus Methylomirabilis limnetica

Class: Amine and polyamine biosynthesis. Proteins placed by automatic annotation (unreviewed entries).

Sub-pathway: spermidine from putrescine
Step 1 of 1: spermidine synthase (EC 2.5.1.16); thermospermine synthase (EC 2.5.1.79). Genes: speE (CLG94_05580, A0A2T4TYE4)
  S-adenosyl 3-(methylsulfanyl)propylamine + putrescine = S-methyl-5'-thioadenosine + spermidine + H(+) [RHEA:12721]
  S-adenosyl 3-(methylsulfanyl)propylamine + spermidine = thermospermine + S-methyl-5'-thioadenosine + H(+) [RHEA:30515]
